Ribosome 50S subunit in Candidatus Viadribacter manganicus A272

Genome GCF_001679665.1 (Alphaproteobacteria); 33 of 33 orthologous groups present.

- RplA, Ribosomal protein L1 (COG0081): ATE48_RS14225 (WP_228126896.1, 228 aa)
- RplB, Ribosomal protein L2 (COG0090): ATE48_RS18895 (WP_066774286.1, 278 aa)
- RplC, Ribosomal protein L3 (COG0087): ATE48_RS18880 (WP_066774280.1, 269 aa)
- RplD, Ribosomal protein L4 (COG0088): ATE48_RS18885 (WP_066774282.1, 232 aa)
- RplE, Ribosomal protein L5 (COG0094): ATE48_RS18940 (WP_083197473.1, 217 aa)
- RplF, Ribosomal protein L6P/L9E (COG0097): ATE48_RS18955 (WP_066774307.1, 177 aa)
- RplI, Ribosomal protein L9 (COG0359): ATE48_RS02045 (WP_066767334.1, 191 aa)
- RplJ, Ribosomal protein L10 (COG0244): ATE48_RS14280 (WP_066772594.1, 171 aa)
- RplK, Ribosomal protein L11 (COG0080): ATE48_RS14220 (WP_066772577.1, 148 aa)
- RplL, Ribosomal protein L7/L12 (COG0222): ATE48_RS14285 (WP_066772596.1, 124 aa)
- RplM, Ribosomal protein L13 (COG0102): ATE48_RS01050 (WP_066766975.1, 158 aa)
- RplN, Ribosomal protein L14 (COG0093): ATE48_RS18930 (WP_066774297.1, 122 aa)
- RplO, Ribosomal protein L15 (COG0200): ATE48_RS18975 (WP_066774312.1, 161 aa)
- RplP, Ribosomal protein L16/L10AE (COG0197): ATE48_RS18915 (WP_066774291.1, 138 aa)
- RplQ, Ribosomal protein L17 (COG0203): ATE48_RS19015 (WP_066774340.1, 138 aa)
- RplR, Ribosomal protein L18 (COG0256): ATE48_RS18960 (WP_066774308.1, 118 aa)
- RplS, Ribosomal protein L19 (COG0335): ATE48_RS01480 (WP_066767136.1, 135 aa)
- RplT, Ribosomal protein L20 (COG0292): ATE48_RS06175 (WP_066768997.1, 118 aa)
- RplU, Ribosomal protein L21 (COG0261): ATE48_RS08690 (WP_066770216.1, 104 aa)
- RplV, Ribosomal protein L22 (COG0091): ATE48_RS18905 (WP_066774288.1, 141 aa)
- RplW, Ribosomal protein L23 (COG0089): ATE48_RS18890 (WP_066774284.1, 98 aa)
- RplX, Ribosomal protein L24 (COG0198): ATE48_RS18935 (WP_066774299.1, 106 aa)
- RplY, Ribosomal protein L25 (general stress protein Ctc) (COG1825): ATE48_RS14940 (WP_066772843.1, 212 aa)
- RpmA, Ribosomal protein L27 (COG0211): ATE48_RS08685 (WP_066770214.1, 89 aa)
- RpmB, Ribosomal protein L28 (COG0227): ATE48_RS11205 (WP_066771533.1, 98 aa)
- RpmC, Ribosomal protein L29 (COG0255): ATE48_RS18920 (WP_066774293.1, 69 aa)
- RpmD, Ribosomal protein L30/L7E (COG1841): ATE48_RS18970 (WP_066774310.1, 67 aa)
- RpmE, Ribosomal protein L31 (COG0254): ATE48_RS14795 (WP_066772779.1, 75 aa)
- RpmF, Ribosomal protein L32 (COG0333): ATE48_RS00610 (WP_066766743.1, 60 aa)
- RpmG, Ribosomal protein L33 (COG0267): ATE48_RS16995 (WP_066773654.1, 55 aa)
- RpmH, Ribosomal protein L34 (COG0230): ATE48_RS19300 (WP_083197141.1, 46 aa)
- RpmI, Ribosomal protein L35 (COG0291): ATE48_RS06180 (WP_066768998.1, 67 aa)
- RpmJ, Ribosomal protein L36 (COG0257): ATE48_RS19465 (WP_083197382.1, 41 aa)
